Organism: Bradyrhizobium amphicarpaeae. Proteins placed by automatic annotation (unreviewed entries).

Member: UDP-N-acetylglucosamine diphosphorylase (EC 2.7.7.23); glucosamine-1-phosphate N-acetyltransferase (EC 2.3.1.157). Genes: glmU (CIT40_15785, A0A2U8PUQ8)
  N-acetyl-alpha-D-glucosamine 1-phosphate + UTP + H(+) = UDP-N-acetyl-alpha-D-glucosamine + diphosphate [RHEA:13509]
  alpha-D-glucosamine 1-phosphate + acetyl-CoA = N-acetyl-alpha-D-glucosamine 1-phosphate + CoA + H(+) [RHEA:13725]
Member: UDP-3-O-(3-hydroxymyristoyl)glucosamine N-acyltransferase (EC 2.3.1.191). Genes: lpxD (CIT40_16665, A0A2U8PUL7)
  a UDP-3-O-[(3R)-3-hydroxyacyl]-alpha-D-glucosamine + a (3R)-hydroxyacyl-[ACP] = a UDP-2-N,3-O-bis[(3R)-3-hydroxyacyl]-alpha-D-glucosamine + holo-[ACP] + H(+) [RHEA:53836]
Member: lipid-A-disaccharide synthase (EC 2.4.1.182). Genes: lpxB (CIT40_16640, A0A2U8PUW3)
  a lipid X + a UDP-2-N,3-O-bis[(3R)-3-hydroxyacyl]-alpha-D-glucosamine = a lipid A disaccharide + UDP + H(+) [RHEA:67828]

Pathway: LPS lipid A biosynthesis (bacterial outer membrane biogenesis) in Bradyrhizobium amphicarpaeae.
